# Nitrogen metabolism - Enterobacter intestinihominis
KEGG pathway eit00910
Organism: Enterobacter intestinihominis (Prokaryotes > Bacteria > Enterobacteria > Enterobacter)
Derived from the reference map by orthology, which does not show that the pathway is active here.
Only part of this genome's gene assignments is listed here.
Class: Metabolism > Energy metabolism

The biological process of the nitrogen cycle is a complex interplay among different microorganisms catalyzing different reactions, where nitrogen is found in various oxidation states ranging from +5 in nitrate to -3 in ammonia. The core nitrogen cycle involves four reduction pathways and two oxidation pathways. Nitrogen fixation is the process of reducing atmospheric molecular nitrogen to ammonia, a biologically useful reduced form incorporated into amino acids and other vital compounds. The ability of fixing atmospheric nitrogen by the nitrogenase enzyme complex is present in restricted prokaryotes (diazotrophs). The other reduction pathways are assimilatory nitrate reduction and dissimilatory nitrate reduction both for conversion to ammonia, and denitrification. Denitrification is a respiration in which nitrate or nitrite is reduced as a terminal electron acceptor under low oxygen or anoxic conditions, producing gaseous nitrogen compounds (N2, NO and N2O) to the atmosphere. The two oxidation pathways are nitrification and anaerobic ammonium oxidation (anammox). Nitrification is the oxidation of ammonia (NH3) with oxygen into nitrite followed by the oxidation of nitrite into nitrate. The first step is performed by ammonia-oxidizing microorganisms (e.g., Nitrosomonas and Nitrosococcus) and the second step by nitrite-oxidizing microorganisms (e.g., Nitrobacter). Anammox is a biochemical process of oxidizing ammonium (NH4+) into dinitrogen gas (N2) using nitrite as an electron acceptor. It occurs in the anammoxosome, a membrane bound compartment inside the cytoplasm, of anammox bacteria (e.g., Planctomycetes).

Assimilatory nitrate reduction, nitrate => ammonia (module M00531, complete in this genome)
(1) Nitrate <=> Nitrite. Nitrite + Acceptor + H2O <=> Nitrate + Reduced acceptor (R00798, EC 1.7.99.-). Catalysed by nitrate reductase gamma subunit: narI (ACN6BD_11475), narI (ACN6BD_12410).
(2) Nitrite => Ammonia. Ammonia + 3 NAD+ + 2 H2O <=> Nitrite + 3 NADH + 3 H+ (R00787, EC 1.7.1.4). Catalysed by nitrite reductase [NAD(P)H]: nirB (ACN6BD_12455). Alternatively: Ammonia + 3 NADP+ + 2 H2O <=> Nitrite + 3 NADPH + 3 H+ (R00789, EC 1.7.1.4). Catalysed by nitrite reductase [NAD(P)H]: nirB.

Further reactions
* Nitrate => Nitrite. Nitrate + Hydroquinone <=> Nitrite + Quinone + H2O (R09497, EC 1.7.5.1). Catalysed by nitrate reductase gamma subunit: narI.
* Ammonia => L-Glutamine. ATP + L-Glutamate + Ammonia <=> ADP + Orthophosphate + L-Glutamine (R00253, EC 6.3.1.2). Catalysed by glutamine synthetase: glnA (ACN6BD_22350).
* L-Glutamate <=> Ammonia. L-Glutamate + NADP+ + H2O <=> 2-Oxoglutarate + Ammonia + NADPH + H+ (R00248, EC 1.4.1.13, 1.4.1.4). Catalysed by glutamate dehydrogenase (NADP+): gdhA (ACN6BD_08600); glutamate synthase (NADPH) large chain: gltB (ACN6BD_20020).
* L-Glutamine => L-Glutamate. 2 L-Glutamate + NADP+ <=> L-Glutamine + 2-Oxoglutarate + NADPH + H+ (R00114, EC 1.4.1.13). Catalysed by glutamate synthase (NADPH) large chain: gltB.
* Hydroxylamine => Ammonia. Ammonia + NAD+ + H2O <=> Hydroxylamine + NADH + H+ (R00143, EC 1.7.99.1). Catalysed by hydroxylamine reductase: hcp (ACN6BD_07295).

Other genes on the map
* ntrB (ACN6BD_12465): nitrate/nitrite transport system permease protein [K15577]

Modules complete in this genome
* Assimilatory nitrate reduction, nitrate => ammonia (M00531)
* Dissimilatory nitrate reduction, nitrate => ammonia (M00530)
